S-adenosyl-L-methionine biosynthesis in Vreelandella salicampi

Class: Amino-acid biosynthesis. Proteins placed by automatic annotation (unreviewed entries).

Sub-pathway: S-adenosyl-L-methionine from L-methionine
Step 1 of 1: methionine adenosyltransferase (EC 2.5.1.6). Genes: metK (HZS81_17315, A0A7Z0LP34)
  L-methionine + ATP + H2O = S-adenosyl-L-methionine + phosphate + diphosphate [RHEA:21080]
